AMP biosynthesis via de novo pathway in Electrophorus electricus

Class: Purine metabolism. Proteins placed by automatic annotation (unreviewed entries).

Sub-pathway: AMP from IMP
Step 1 of 2: adenylosuccinate synthase (EC 6.3.4.4). Genes: ADSS2 (A0A4W4EU43), adssl (A0A4W4GNC9), ADSS1 (A0A4W4H8I1)
  IMP + L-aspartate + GTP = N(6)-(1,2-dicarboxyethyl)-AMP + GDP + phosphate + 2 H(+) [RHEA:15753]
Step 2 of 2: adenylosuccinate lyase (EC 4.3.2.2). Genes: ADSL (A0A4W4E6J7)
  N(6)-(1,2-dicarboxyethyl)-AMP = fumarate + AMP [RHEA:16853]
  (2S)-2-[5-amino-1-(5-phospho-beta-D-ribosyl)imidazole-4-carboxamido]succinate = 5-amino-1-(5-phospho-beta-D-ribosyl)imidazole-4-carboxamide + fumarate [RHEA:23920]
Step 2 of 2: adenylosuccinate lyase (EC 4.3.2.2). Genes: ADSL (A0A4W4E6I6)
  (2S)-2-[5-amino-1-(5-phospho-beta-D-ribosyl)imidazole-4-carboxamido]succinate = 5-amino-1-(5-phospho-beta-D-ribosyl)imidazole-4-carboxamide + fumarate [RHEA:23920]
  N(6)-(1,2-dicarboxyethyl)-AMP = fumarate + AMP [RHEA:16853]
